Organism: Arenimonas caeni. Proteins placed by automatic annotation (unreviewed entries).

Sub-pathway: spermidine from putrescine
Step 1 of 1: spermidine synthase (EC 2.5.1.16). Genes: speE (C6N40_11100, A0A2P6M704)
  S-adenosyl 3-(methylsulfanyl)propylamine + putrescine = S-methyl-5'-thioadenosine + spermidine + H(+) [RHEA:12721]

Pathway: spermidine biosynthesis (amine and polyamine biosynthesis) in Arenimonas caeni.
